A KEGG organism pathway
Organism: Methylomagnum ishizawai (Prokaryotes > Bacteria > other Gammaproteobacteria > Methylomagnum)
Projected from a reference pathway through KEGG orthologs, so not all of it need apply to this organism.

[Interactions and regulation (reference wiring, genes placed by orthology)]
  cheA-1 group (cheA-1, cheA, MishRS11D_18220 [cheA], MishRS11D_22620 [cheA]) activates cheY-1 group (cheY-1, cheY, MishRS11D_18200 [cheY], MishRS11D_22630 [cheY], MishRS11D_40520 [cheY]), cheB group (cheB, cheB1_1, cheB-1, cheB1_2, MishRS11D_11990 [cheBR]) and MishRS11D_16620 [cheV] by phosphorylation.
  cheB group activates and inhibits mcp34H-7 group (mcp34H-7, mcp_1, tsr, mcp_2, MishRS11D_01720 [mcp], MishRS11D_06680 [mcp], MishRS11D_08190 [mcp], MishRS11D_11600 [mcp], MishRS11D_19770 [mcp], MishRS11D_19810 [mcp], MishRS11D_23130 [mcp], MishRS11D_23820 [mcp], MishRS11D_23830 [mcp], MishRS11D_28550 [mcp], MishRS11D_32320 [mcp], MishRS11D_32870 [mcp], MishRS11D_35400 [mcp], MishRS11D_36480 [mcp], MishRS11D_37610 [mcp], MishRS11D_42180 [mcp], MishRS11D_45670 [mcp]) by demethylation.
  mcp34H-7 group activates the complex of cheW group (cheW, MishRS11D_18270 [cheW], MishRS11D_23840 [cheW], MishRS11D_31390 [cheW], MishRS11D_36490 [cheW]) + cheA-1 group.
  cheY-1 group acts indirectly on the complex of MishRS11D_41110 [fliN] + fliM + MishRS11D_22960 [fliG]/MishRS11D_24820 [fliG].
  The complex of MishRS11D_41110 [fliN] + fliM + MishRS11D_22960 [fliG]/MishRS11D_24820 [fliG] acts indirectly on the complex of motA-2/motA-1/motA + motB group (motB, MishRS11D_08720 [motB], MishRS11D_18250 [motB], MishRS11D_28250 [motB]).
  cheD/cheD1 activates mcp34H-7 group.
  cheR1 group (cheR1, cheR-1, cheR, MishRS11D_19820 [cheR], MishRS11D_11990 [cheBR]) activates and inhibits mcp34H-7 group by methylation.
  cheZ inhibits cheY-1 group by dephosphorylation.
  MishRS11D_41110 [fliN] inhibits cheY-1 group by dephosphorylation.

[Genes]
  MishRS11D_01720: hypothetical protein [K03406]
  MishRS11D_06680: hypothetical protein [K03406]
  MishRS11D_08190: hypothetical protein [K03406]
  MishRS11D_11600: methyl-accepting chemotaxis protein [K03406]
  MishRS11D_19770: methyl-accepting chemotaxis protein [K03406]
  MishRS11D_19810: hypothetical protein [K03406]
  MishRS11D_23130: hypothetical protein [K03406]
  mcp34H-7 (MishRS11D_23590): methyl-accepting chemotaxis protein [K03406]
  mcp_1 (MishRS11D_23810): methyl-accepting chemotaxis protein [K03406]
  MishRS11D_23820: hypothetical protein [K03406]
  MishRS11D_23830: hypothetical protein [K03406]
  MishRS11D_28550: hypothetical protein [K03406]
  MishRS11D_32320: methyl-accepting chemotaxis protein [K03406]
  MishRS11D_32870: hypothetical protein [K03406]
  tsr (MishRS11D_33150): methyl-accepting chemotaxis protein [K03406]
  MishRS11D_35400: hypothetical protein [K03406]
  mcp_2 (MishRS11D_36420): chemotaxis protein [K03406]
  MishRS11D_36480: hypothetical protein [K03406]
  MishRS11D_37610: methyl-accepting chemotaxis protein [K03406]
  MishRS11D_42180: hypothetical protein [K03406]
  MishRS11D_45670: hypothetical protein [K03406]
  MishRS11D_18220: chemotaxis protein CheA [K03407; EC 2.7.13.3]
  cheA-1 (MishRS11D_19800): chemotaxis protein CheA [K03407; EC 2.7.13.3]
  MishRS11D_22620: hypothetical protein [K03407; EC 2.7.13.3]
  cheA (MishRS11D_36500): chemotaxis protein CheA [K03407; EC 2.7.13.3]
  MishRS11D_18270: chemotaxis protein CheW [K03408]
  MishRS11D_23840: chemotaxis protein CheW [K03408]
  MishRS11D_31390: hypothetical protein [K03408]
  cheW (MishRS11D_36470): chemotaxis protein CheW [K03408]
  MishRS11D_36490: chemotaxis protein CheW [K03408]
  MishRS11D_18200: response regulator [K03413]
  cheY-1 (MishRS11D_19780): response regulator [K03413]
  MishRS11D_22630: hypothetical protein [K03413]
  cheY (MishRS11D_36510): Fis family transcriptional regulator [K03413]
  MishRS11D_40520: response regulator [K03413]
  cheZ (MishRS11D_18210): protein phosphatase CheZ [K03414]
  cheB (MishRS11D_11970): chemotaxis protein CheB [K03412; EC 3.1.1.61, 3.5.1.44]
  cheB1_1 (MishRS11D_18230): chemotaxis response regulator protein-glutamate methylesterase of group 1 operon [K03412; EC 3.1.1.61, 3.5.1.44]
  cheB-1 (MishRS11D_19840): chemotaxis response regulator protein-glutamate methylesterase [K03412; EC 3.1.1.61, 3.5.1.44]
  cheB1_2 (MishRS11D_36430): chemotaxis response regulator protein-glutamate methylesterase of group 1 operon [K03412; EC 3.1.1.61, 3.5.1.44]
  MishRS11D_11990: sensor histidine kinase [K13924; EC 2.1.1.80, 3.1.1.61]
  MishRS11D_16620: chemotaxis protein CheW [K03415]
  cheD (MishRS11D_19830): putative chemoreceptor glutamine deamidase CheD [K03411; EC 3.5.1.44]
  cheD1 (MishRS11D_36440): putative chemoreceptor glutamine deamidase CheD 1 [K03411; EC 3.5.1.44]
  cheR1 (MishRS11D_16610): chemotaxis protein methyltransferase 1 [K00575; EC 2.1.1.80]
  MishRS11D_19820: chemotaxis protein methyltransferase [K00575; EC 2.1.1.80]
  cheR-1 (MishRS11D_35410): chemotaxis protein methyltransferase [K00575; EC 2.1.1.80]
  cheR (MishRS11D_36450): chemotaxis protein methyltransferase [K00575; EC 2.1.1.80]
  MishRS11D_22960: flagellar motor switch protein FliG [K02410]
  MishRS11D_24820: hypothetical protein [K02410]
  fliM (MishRS11D_41120): flagellar motor switch protein FliM [K02416]
  MishRS11D_41110: flagellar motor switch protein FliN [K02417]
  motA-2 (MishRS11D_08710): chemotaxis protein MotA [K02556]
  motA-1 (MishRS11D_18240): flagellar motor protein [K02556]
  motA (MishRS11D_32950): flagellar motor protein MotA [K02556]
  MishRS11D_08720: hypothetical protein [K02557]
  MishRS11D_18250: flagellar motor protein MotD [K02557]
  MishRS11D_28250: hypothetical protein [K02557]
  motB (MishRS11D_32960): chemotaxis protein MotB [K02557]

This pathway is Bacterial chemotaxis - Methylomagnum ishizawai.
KEGG pathway misz02030
Class: Cellular Processes > Cell motility
